Organism: Mus musculus (translated from human by orthology)
Evidence: text mining, prediction, high-throughput screens or automatic expansion of pathway diagrams; not curated as such by hand

Text-mined or predicted regulation:
- Transcription factors without a cited paper, each regulates transcription of [this gene product]: Cebpa, Ctcf, E2f4, Egr1, Ets1, Foxa1, Gata3, Hnf4a, Mitf, Prdm14, Stat1, Tfap2c [PAZAR, DoRothEA confidence D]; Rara [ReMap, DoRothEA confidence D]

Target: Tex264
Identifier: E9Q137
Protein name: Testis-expressed protein 264 homolog